Chorismate biosynthesis in Legionella brunensis

Class: Metabolic intermediate biosynthesis. Proteins placed by automatic annotation (unreviewed entries).

Sub-pathway: chorismate from D-erythrose 4-phosphate and phosphoenolpyruvate
Step 2 of 7: 3-dehydroquinate synthase (EC 4.2.3.4). Genes: aroB_2 (Lbru_1504, A0A0W0SL92)
  7-phospho-2-dehydro-3-deoxy-D-arabino-heptonate = 3-dehydroquinate + phosphate [RHEA:21968]
Step 3 of 7: 3-dehydroquinate dehydratase (EC 4.2.1.10). Genes: aroQ (Lbru_2420, A0A0W0S4J4)
  3-dehydroquinate = 3-dehydroshikimate + H2O [RHEA:21096]
Step 4 of 7: shikimate dehydrogenase (NADP(+)) (EC 1.1.1.25). Genes: aroE (Lbru_3000, A0A0W0S1B4)
  shikimate + NADP(+) = 3-dehydroshikimate + NADPH + H(+) [RHEA:17737]
Step 5 of 7: shikimate kinase (EC 2.7.1.71). Genes: aroK (Lbru_2457, A0A0W0S5C5), aroK (Lbru_1505, A0A0W0SL78)
  shikimate + ATP = 3-phosphoshikimate + ADP + H(+) [RHEA:13121]
Step 6 of 7: 3-phosphoshikimate 1-carboxyvinyltransferase (EC 2.5.1.19). Genes: aroA (Lbru_2619, A0A0W0S431)
  3-phosphoshikimate + phosphoenolpyruvate = 5-O-(1-carboxyvinyl)-3-phosphoshikimate + phosphate [RHEA:21256]
Step 7 of 7: chorismate synthase (EC 4.2.3.5). Genes: aroC (Lbru_3123, A0A0W0S112)
  5-O-(1-carboxyvinyl)-3-phosphoshikimate = chorismate + phosphate [RHEA:21020]
